Phenylalanine, tyrosine and tryptophan biosynthesis - Mycobacteroides chelonae
KEGG pathway mche00400
Organism: Mycobacteroides chelonae (Prokaryotes > Bacteria > Actinomycetota > Mycobacteroides)
Derived from the reference map by orthology, which does not show that the pathway is active here.
Only part of this genome's gene assignments is listed here.
Class: Metabolism > Amino acid metabolism

## Tryptophan biosynthesis, chorismate => tryptophan (module M00023, partly present)
(1) Chorismate => Anthranilate. Chorismate + Ammonia <=> Anthranilate + Pyruvate + H2O (R00985, EC 4.1.3.27). Catalysed by anthranilate synthase component I: BB28_13230. Alternatively: Chorismate + L-Glutamine <=> Anthranilate + Pyruvate + L-Glutamate (R00986, EC 4.1.3.27). Catalysed by anthranilate synthase component I: BB28_13230.
(2) Anthranilate <=> N-(5-Phospho-D-ribosyl)anthranilate. N-(5-Phospho-D-ribosyl)anthranilate + Diphosphate <=> Anthranilate + 5-Phospho-alpha-D-ribose 1-diphosphate (R01073, EC 2.4.2.18). Catalysed by anthranilate phosphoribosyltransferase: BB28_10245.
(3) N-(5-Phospho-D-ribosyl)anthranilate <=> 1-(2-Carboxyphenylamino)-1-deoxy-D-ribulose 5-phosphate (R03509, EC 5.3.1.24). Catalysed by phosphoribosyl isomerase A: BB28_13275.
(4) 1-(2-Carboxyphenylamino)-1-deoxy-D-ribulose 5-phosphate <=> Indoleglycerol phosphate. 1-(2-Carboxyphenylamino)-1-deoxy-D-ribulose 5-phosphate <=> Indoleglycerol phosphate + CO2 + H2O (R03508, EC 4.1.1.48). Catalysed by indole-3-glycerol phosphate synthase: BB28_13220.
(5) Indoleglycerol phosphate <=> L-Tryptophan. L-Serine + Indoleglycerol phosphate <=> L-Tryptophan + D-Glyceraldehyde 3-phosphate + H2O (R02722, EC 4.2.1.20). Catalysed by tryptophan synthase alpha chain: BB28_13210; tryptophan synthase beta chain: BB28_13215.

## Phenylalanine biosynthesis, chorismate => phenylpyruvate => phenylalanine (module M00024, partly present)
(1) Chorismate <=> Prephenate (R01715, EC 5.4.99.5). Catalysed by chorismate mutase: BB28_05255.
(2) Prephenate => Phenylpyruvate. Prephenate <=> Phenylpyruvate + H2O + CO2 (R01373, EC 4.2.1.51). Catalysed by prephenate dehydratase: BB28_00670.
(3) Phenylpyruvate <=> L-Phenylalanine. L-Phenylalanine + 2-Oxoglutarate <=> Phenylpyruvate + L-Glutamate (R00694, EC 2.6.1.9). Catalysed by histidinol-phosphate aminotransferase: BB28_01120.

## Tyrosine biosynthesis, chorismate => HPP => tyrosine (module M00025, partly present)
(1) Chorismate <=> Prephenate. Reaction R01715 (BB28_05255), as in step 1 of module M00024.
(2) Prephenate <=> 3-(4-Hydroxyphenyl)pyruvate. Prephenate + NAD+ <=> 3-(4-Hydroxyphenyl)pyruvate + CO2 + NADH + H+ (R01728, EC 1.3.1.12). Catalysed by prephenate dehydrogenase: BB28_01300.
(3) 3-(4-Hydroxyphenyl)pyruvate <=> L-Tyrosine. L-Tyrosine + 2-Oxoglutarate <=> 3-(4-Hydroxyphenyl)pyruvate + L-Glutamate (R00734, EC 2.6.1.9). Catalysed by histidinol-phosphate aminotransferase: BB28_01120.

## Further reactions
- 2-Dehydro-3-deoxy-D-arabino-heptonate 7-phosphate => 3-Dehydroquinate. 2-Dehydro-3-deoxy-D-arabino-heptonate 7-phosphate <=> 3-Dehydroquinate + Orthophosphate (R03083, EC 4.2.3.4). Catalysed by 3-dehydroquinate synthase: BB28_14190.
- 3-Dehydroquinate <=> 3-Dehydroshikimate. 3-Dehydroquinate <=> 3-Dehydroshikimate + H2O (R03084, EC 4.2.1.10). Catalysed by 3-dehydroquinate dehydratase II: BB28_14185.
- Shikimate => Shikimate 3-phosphate. ATP + Shikimate <=> ADP + Shikimate 3-phosphate (R02412, EC 2.7.1.71). Catalysed by shikimate kinase: BB28_14195.
- 5-O-(1-Carboxyvinyl)-3-phosphoshikimate => Chorismate. 5-O-(1-Carboxyvinyl)-3-phosphoshikimate <=> Chorismate + Orthophosphate (R01714, EC 4.2.3.5). Catalysed by chorismate synthase: BB28_14200.
- L-Arogenate => L-Phenylalanine. L-Arogenate <=> L-Phenylalanine + H2O + CO2 (R00691, EC 4.2.1.51). Catalysed by prephenate dehydratase: BB28_00670.
- Indoleglycerol phosphate <=> Indole. Indoleglycerol phosphate <=> Indole + D-Glyceraldehyde 3-phosphate (R02340, EC 4.2.1.20). Catalysed by tryptophan synthase alpha chain: BB28_13210; tryptophan synthase beta chain: BB28_13215.
- Indole => L-Tryptophan. L-Serine + Indole <=> L-Tryptophan + H2O (R00674, EC 4.2.1.20). Catalysed by tryptophan synthase alpha chain: BB28_13210; tryptophan synthase beta chain: BB28_13215.
